# 29728.t000021 targets

Organism: Ricinus communis
Source: PlantRegMap
Method: promoter scan with the factor's binding motif, no further support

Genes with the motif in their promoter (234):
27384.t000003 27438.t000001 27472.t000019 27472.t000020 27530.t000007 27556.t000001 27556.t000002 27556.t000003 27579.t000002 27613.t000006 27637.t000007 27644.t000001 27749.t000018 27856.t000001 27859.t000003 27880.t000003 27880.t000004 27883.t000005 27906.t000004 28060.t000001 28065.t000005 28065.t000006 28152.t000044 28226.t000004 28226.t000033
28320.t000009 28320.t000060 28320.t000061 28374.t000002 28448.t000004 28492.t000013 28492.t000020 28554.t000001 28629.t000029 28644.t000047 28791.t000001 28791.t000002 28791.t000003 28802.t000005 28920.t000002 28941.t000003 29033.t000003 29126.t000003 29222.t000014 29360.t000002 29409.t000006 29583.t000008 29589.t000011 29598.t000021 29633.t000011
29634.t000111 29646.t000053 29661.t000015 29661.t000022 29669.t000050 29679.t000001 29681.t000036 29686.t000008 29701.t000008 29703.t000054 29713.t000002 29726.t000086 29727.t000014 29727.t000016 29729.t000053 29729.t000072 29736.t000011 29736.t000096 29738.t000025 29739.t000009 29742.t000008 29748.t000004 29755.t000012 29761.t000016 29794.t000045
29797.t000020 29801.t000138 29805.t000013 29806.t000020 29807.t000024 29822.t000042 29822.t000090 29822.t000193 29826.t000023 29842.t000069 29842.t000109 29852.t000026 29852.t000029 29864.t000077 29878.t000015 29889.t000132 29908.t000243 29908.t000289 29912.t000163 29923.t000025 29927.t000011 29929.t000017 29929.t000133 29929.t000184 29929.t000266
29929.t000271 29973.t000023 29986.t000084 29988.t000004 30059.t000005 30068.t000083 30072.t000049 30076.t000088 30076.t000147 30078.t000020 30078.t000029 30099.t000020 30099.t000073 30115.t000033 30128.t000196 30128.t000405 30131.t000264 30131.t000389 30136.t000048 30138.t000171 30147.t000209 30147.t000413 30147.t000505 30147.t000632 30147.t000697
30147.t000774 30148.t000075 30169.t000017 30169.t000239 30170.t000065 30170.t000291 30170.t000699 30170.t000759 30171.t000006 30174.t000020 30174.t000335 30174.t000432 30174.t000507 30190.t000003 30204.t000051 30284.t000001 30363.t000001 30394.t000002 30797.t000001 30852.t000001 30863.t000002 30893.t000001 30935.t000002 30936.t000002 30938.t000001
31118.t000001 31160.t000001 31222.t000001 31375.t000001 31461.t000001 31495.t000001 31632.t000002 31730.t000001 31730.t000002 31730.t000003 31778.t000002 31843.t000001 32012.t000001 32123.t000001 32354.t000001 32539.t000001 32605.t000001 32605.t000002 32815.t000001 32859.t000002 32909.t000001 32909.t000002 33092.t000003 33144.t000001 33328.t000002
33563.t000001 33742.t000002 33742.t000003 33806.t000001 33806.t000002 33846.t000001 33846.t000002 34235.t000003 34330.t000001 34340.t000002 34652.t000001 34923.t000001 34931.t000001 34952.t000001 35102.t000001 35102.t000002 35274.t000001 35751.t000002 35932.t000002 35992.t000001 36002.t000002 36021.t000001 36270.t000001 36421.t000001 37274.t000001
37750.t000002 38042.t000001 39860.t000002 39934.t000002 41973.t000001 41973.t000002 42091.t000001 43700.t000001 44240.t000001 44462.t000002 45120.t000001 45450.t000001 47744.t000001 48215.t000001 48215.t000002 49364.t000001 49549.t000001 49549.t000003 49961.t000002 51000.t000001 51467.t000001 51566.t000002 51604.t000002 51687.t000001 51960.t000002
52054.t000001 53473.t000001 54921.t000001 55175.t000001 57123.t000001 57390.t000002 59657.t000001 59938.t000001 60128.t000001
